MapMan bin: RNA biosynthesis > RNA polymerase II-dependent transcription > transcription termination > R-loop removal > plastidial DNA:RNA hybrid helicase (RHON1)
Species: Carpinus fangiana
Database: MapMan bin assignment (PLAZA 5.0)
Identifier: 15.3.6.2.4
Parent bin: RNA biosynthesis > RNA polymerase II-dependent transcription > transcription termination > R-loop removal

Genes assigned to this bin (1):
- Cfa002435
